Polypeptide chain elongation in Subtercola boreus

Class: Protein biosynthesis. Proteins placed by automatic annotation (unreviewed entries).

Other members. Genes: efp (B7R54_09315, A0A3E0VS51)
